Glycine biosynthesis in Lysinibacillus composti

Class: Amino-acid biosynthesis. Proteins placed by automatic annotation (unreviewed entries).

Sub-pathway: glycine from L-serine
Step 1 of 1: glycine hydroxymethyltransferase (EC 2.1.2.1). Genes: glyA (EBB45_05275, A0A3N9UHJ7)
  (6R)-5,10-methylene-5,6,7,8-tetrahydrofolate + glycine + H2O = (6S)-5,6,7,8-tetrahydrofolate + L-serine [RHEA:15481]
